# Flagellar assembly - Aquipluma nitroreducens
KEGG pathway anf02040
Organism: Aquipluma nitroreducens (Prokaryotes > Bacteria > Bacteroidota > Aquipluma)
The steps and any description are KEGG's general ones. This genome's genes are matched to them by orthology.
Class: Cellular Processes > Cell motility

Genes
* AQPE_2101: RNA polymerase sigma-54 factor [K03092]
